Pathway: Bacterial chemotaxis - Desulfurispirillum indicum
KEGG pathway din02030
Organism: Desulfurispirillum indicum (Prokaryotes > Bacteria > Chrysiogenota > Desulfurispirillum)
The steps and any description are KEGG's general ones. This genome's genes are matched to them by orthology.
Only part of this genome's gene assignments is listed here.
Class: Cellular Processes > Cell motility

## Interactions and regulation (reference wiring, genes placed by orthology)
* Selin_1355 [cheA]/Selin_1600 [cheA] activates Selin_0964 [cheBR] by phosphorylation.
* Selin_0964 [cheBR] activates and inhibits Selin_1237 [mcp]/Selin_2254 [mcp] by demethylation.
* Selin_1237 [mcp]/Selin_2254 [mcp] activates Selin_1355 [cheA]/Selin_1600 [cheA].
* Selin_0964 [cheBR] activates and inhibits Selin_1237 [mcp]/Selin_2254 [mcp] by methylation.

## Genes
* Selin_1372: flagellar motor switch protein FliN [K02417]
* Selin_1237: chemotaxis sensory transducer [K03406]
* Selin_2254: chemotaxis sensory transducer [K03406]
* Selin_1355: CheW domain protein [K03407; EC 2.7.13.3]
* Selin_1600: ATP-binding region ATPase domain protein [K03407; EC 2.7.13.3]
* Selin_2579: CheC domain protein [K03410]
* Selin_0964: ATP-binding region ATPase domain protein [K13924; EC 2.1.1.80, 3.1.1.61]
